Menaquinone biosynthesis in Enemella dayhoffiae

Class: Quinol/quinone metabolism. Proteins placed by automatic annotation (unreviewed entries).

Sub-pathway: menaquinol from 1,4-dihydroxy-2-naphthoate
Step 1 of 2: 1,4-dihydroxy-2-naphthoate polyprenyltransferase (EC 2.5.1.74). Genes: menA (CGZ93_15285, A0A255GUT7)
  an all-trans-polyprenyl diphosphate + 1,4-dihydroxy-2-naphthoate + H(+) = a 2-demethylmenaquinol + CO2 + diphosphate [RHEA:26478]
Step 2 of 2: demethylmenaquinone methyltransferase (EC 2.1.1.163). Genes: menG (CGZ93_15320, A0A255GRC8)
  a 2-demethylmenaquinol + S-adenosyl-L-methionine = a menaquinol + S-adenosyl-L-homocysteine + H(+) [RHEA:42640]

Not placed at a step:
Member: o-succinylbenzoate synthase (EC 4.2.1.113). Genes: menC (CGZ93_15300, A0A255GU84)
  (1R,6R)-6-hydroxy-2-succinyl-cyclohexa-2,4-diene-1-carboxylate = 2-succinylbenzoate + H2O [RHEA:10196]
Member: 2-succinyl-5-enolpyruvyl-6-hydroxy-3-cyclohexene-1-carboxylic-acid synthase (EC 2.2.1.9). Genes: menD (CGZ93_15305, A0A255GRM4)
  isochorismate + 2-oxoglutarate + H(+) = 5-enolpyruvoyl-6-hydroxy-2-succinyl-cyclohex-3-ene-1-carboxylate + CO2 [RHEA:25593]
Member: 1,4-dihydroxy-2-naphthoyl-CoA synthase (EC 4.1.3.36). Genes: menB (CGZ93_00300, A0A255HBM7)
  2-succinylbenzoyl-CoA + H(+) = 1,4-dihydroxy-2-naphthoyl-CoA + H2O [RHEA:26562]
